Pathway: Tyrosine metabolism - Sphingobacterium psychroaquaticum
KEGG pathway spsc00350
Organism: Sphingobacterium psychroaquaticum (Prokaryotes > Bacteria > Bacteroidota > Sphingobacterium)
Projected from a reference pathway through KEGG orthologs, so not all of it need apply to this organism.
Class: Metabolism > Amino acid metabolism

Tyrosine degradation, tyrosine => homogentisate (module M00044, partly present)
1) L-Tyrosine <=> 3-(4-Hydroxyphenyl)pyruvate. L-Tyrosine + 2-Oxoglutarate <=> 3-(4-Hydroxyphenyl)pyruvate + L-Glutamate (R00734, EC 2.6.1.1, 2.6.1.9). Catalysed by aspartate aminotransferase: E2P86_12660, E2P86_07560; histidinol-phosphate aminotransferase: hisC (E2P86_02400).
2) 3-(4-Hydroxyphenyl)pyruvate => Homogentisate. 3-(4-Hydroxyphenyl)pyruvate + Oxygen <=> Homogentisate + CO2 (R02521, EC 1.13.11.27). Catalysed by 4-hydroxyphenylpyruvate dioxygenase: hppD (E2P86_13845).
3) Homogentisate => 4-Maleylacetoacetate. Homogentisate + Oxygen <=> 4-Maleylacetoacetate (R02519, EC 1.13.11.5). Catalysed by homogentisate 1,2-dioxygenase: E2P86_13850.
4) 4-Maleylacetoacetate => 4-Fumarylacetoacetate. Reaction R03181. No gene is listed for this step.
5) 4-Fumarylacetoacetate => Acetoacetate + Fumarate. Acetoacetate + Fumarate <=> 4-Fumarylacetoacetate + H2O (R01364, EC 3.7.1.2). Catalysed by fumarylacetoacetate (FAA) hydrolase: E2P86_13855.

Further reactions
  Succinate semialdehyde => Succinate. Succinate semialdehyde + NAD+ + H2O <=> Succinate + NADH + H+ (R00713, EC 1.2.1.16). Catalysed by succinate-semialdehyde dehydrogenase / glutarate-semialdehyde dehydrogenase: E2P86_09770.
  Succinate semialdehyde => Succinate. Succinate semialdehyde + NADP+ + H2O <=> Succinate + NADPH + H+ (R00714, EC 1.2.1.16, 1.2.1.79). Catalysed by succinate-semialdehyde dehydrogenase / glutarate-semialdehyde dehydrogenase: E2P86_09770.
  3,4-Dihydroxyphenylethyleneglycol <=> 3,4-Dihydroxymandelaldehyde. 3,4-Dihydroxyphenylethyleneglycol + NAD+ <=> 3,4-Dihydroxymandelaldehyde + NADH + H+ (R04880, EC 1.1.1.1). Catalysed by alcohol dehydrogenase, propanol-preferring: adhP (E2P86_04480), E2P86_10750.
